Chlorella Ohadii GEM (fayazsoleymani/c_ohadii_GEM): L-tyrosine biosynthesis II
Organism: Chlorella ohadii
4 reactions and 5 genes.

- chorismate -> prephenate in the chloroplast. chorismate mutase, encoded by KAI7844967.1 or KAI7844968.1.
- chorismate -> prephenate in the cytoplasm. chorismate mutase_cytoplasm, encoded by KAI7839998.1.
- L-glutamate + prephenate -> 2-oxoglutarate + L-arogenate in the cytoplasm. prephenate aminotransferase (EC 2.6.1.79), encoded by KAI7836238.1. KEGG R07276.
- L-arogenate + NADP+ -> CO2 + NADPH + L-tyrosine in the cytoplasm. arogenate dehydrogenase (EC 1.3.1.78), encoded by KAI7837343.1. KEGG R00733.

Genes: KAI7844967.1, KAI7844968.1, KAI7837343.1, KAI7839998.1, KAI7836238.1